EMBL GEMs bacterium MS4: Cofactor and Prosthetic Group Biosynthesis
Organism: bacterium MS4
101 reactions and 70 genes.
The model file names no subsystems; reactions are grouped by the subsystem or pathway that their identifiers have in BiGG, VMH, KEGG or MetaCyc, so a group may be only a fragment of its pathway.

reaction | equation | compartment | EC | gene rule | PMID
4-aminobenzoate synthase | 4-amino-4-deoxychorismate -> 4-Aminobenzoate + H+ + Pyruvate | cytosol | 4.1.3.38 | WP_052010482.1 | -
1-deoxy-D-xylulose 5-phosphate synthase | Glyceraldehyde 3-phosphate + H+ + Pyruvate -> CO2 + 1-deoxy-D-xylulose 5-phosphate | cytosol | 2.2.1.7 | WP_038324523.1 | -
1-deoxy-D-xylulose reductoisomerase | 1-deoxy-D-xylulose 5-phosphate + H+ + Nicotinamide adenine dinucleotide phosphate - reduced -> 2-C-methyl-D-erythritol 4-phosphate + Nicotinamide adenine dinucleotide phosphate | cytosol | 1.1.1.267 | WP_038324228.1 | -
2-C-methyl-D-erythritol 4-phosphate cytidylyltransferase | 2-C-methyl-D-erythritol 4-phosphate + CTP + H+ -> 4-(cytidine 5'-diphospho)-2-C-methyl-D-erythritol + Diphosphate | cytosol | 2.7.7.60 | WP_038324412.1 | -
4-(cytidine 5'-diphospho)-2-C-methyl-D-erythritol kinase | 4-(cytidine 5'-diphospho)-2-C-methyl-D-erythritol + ATP -> 2-phospho-4-(cytidine 5'-diphospho)-2-C-methyl-D-erythritol + ADP + H+ | cytosol | 2.7.1.148 | WP_038324639.1 | -
2-C-methyl-D-erythritol 2,4-cyclodiphosphate synthase | 2-phospho-4-(cytidine 5'-diphospho)-2-C-methyl-D-erythritol -> 2-C-methyl-D-erythritol 2,4-cyclodiphosphate + CMP | cytosol | 4.6.1.12 | WP_038324410.1 | -
2C-methyl-D-erythritol 2,4 cyclodiphosphate dehydratase | 2-C-methyl-D-erythritol 2,4-cyclodiphosphate + Nicotinamide adenine dinucleotide - reduced -> 1-hydroxy-2-methyl-2-(E)-butenyl 4-diphosphate + H2O + Nicotinamide adenine dinucleotide | cytosol | - | WP_038324227.1 | -
1-hydroxy-2-methyl-2-(E)-butenyl 4-diphosphate reductase (dmpp) | H+ + 1-hydroxy-2-methyl-2-(E)-butenyl 4-diphosphate + Nicotinamide adenine dinucleotide - reduced -> Dimethylallyl diphosphate + H2O + Nicotinamide adenine dinucleotide | cytosol | 1.17.1.2 | WP_038323966.1 | -
Dimethylallyltranstransferase | Dimethylallyl diphosphate + Isopentenyl diphosphate -> Geranyl diphosphate + Diphosphate | cytosol | 2.5.1.1 | WP_038324464.1 | -
Geranyltranstransferase | Geranyl diphosphate + Isopentenyl diphosphate -> Farnesyl diphosphate + Diphosphate | cytosol | 2.5.1.10 | WP_038324464.1 or WP_038324909.1 | -
Octaprenyl pyrophosphate synthase | Farnesyl diphosphate + 5 Isopentenyl diphosphate -> All-trans-Octaprenyl diphosphate + 5 Diphosphate | cytosol | 2.5.1.90 | - | -
1,4-dihydroxy-2-naphthoate octaprenyltransferase | 1,4-Dihydroxy-2-naphthoate + All-trans-Octaprenyl diphosphate -> 2-Demethylmenaquinone 8 + CO2 + H+ + Diphosphate | cytosol | - | WP_038324900.1 | -
S-adenosylmethione:2-demethylmenaquinone methyltransferase | 2-Demethylmenaquinone 8 + S-Adenosyl-L-methionine -> S-Adenosyl-L-homocysteine + H+ + Menaquinone 8 | cytosol | - | - | -
Undecaprenyl diphosphate synthase | Farnesyl diphosphate + 8 Isopentenyl diphosphate -> 8 Diphosphate + Undecaprenyl diphosphate | cytosol | 2.5.1, 2.5.1.31, 2.5.1. | WP_038324230.1 or WP_038324909.1 | -
1-hydroxy-2-methyl-2-(E)-butenyl 4-diphosphate reductase (ipdp) | H+ + 1-hydroxy-2-methyl-2-(E)-butenyl 4-diphosphate + Nicotinamide adenine dinucleotide - reduced -> H2O + Isopentenyl diphosphate + Nicotinamide adenine dinucleotide | cytosol | 1.17.1.2 | WP_038323966.1 | -
Pyridoxine 5'-phosphate synthase | 1-deoxy-D-xylulose 5-phosphate + Nicotinamide adenine dinucleotide + O-Phospho-4-hydroxy-L-threonine -> CO2 + H+ + 2 H2O + Nicotinamide adenine dinucleotide - reduced + Pyridoxine 5'-phosphate + Phosphate | cytosol | - | WP_038322226.1 | -
Pyridoxine 5'-phosphate oxidase | O2 + Pyridoxine 5'-phosphate -> Hydrogen peroxide + Pyridoxal 5'-phosphate | cytosol | 1.4.3.5 | WP_038324250.1 | -
D-alanine transaminase | D-Alanine + Pyridoxal 5'-phosphate -> Pyridoxamine 5'-phosphate + Pyruvate | cytosol | - | WP_038323777.1 | -
Hypothetical enyme | H2O + Pyridoxamine 5'-phosphate -> Phosphate + Pyridoxamine | cytosol | 3.1.3.74 | WP_038322860.1 | -
Pyridoxamine kinase | ATP + Pyridoxamine -> ADP + H+ + Pyridoxamine 5'-phosphate | cytosol | 2.7.1.35 | WP_038322432.1 | -
Pyridoxamine 5'-phosphate oxidase | H2O + O2 + Pyridoxamine 5'-phosphate -> Hydrogen peroxide + Ammonium + Pyridoxal 5'-phosphate | cytosol | 1.4.3.5 | WP_038324250.1 | -
Alanine transaminase | L-Alanine + Pyridoxal 5'-phosphate -> Pyridoxamine 5'-phosphate + Pyruvate | cytosol | - | WP_038323777.1 | -
Pyridoxal 5-phosphate phosphatase | H2O + Pyridoxal 5'-phosphate -> Phosphate + Pyridoxal | cytosol | 3.1.3.74 | WP_038322860.1 or WP_038325005.1 or WP_038326191.1 or WP_052010669.1 | -
Pyridoxal kinase | ATP + Pyridoxal -> ADP + H+ + Pyridoxal 5'-phosphate | cytosol | 2.7.1.35 | WP_038322432.1 | -
Pyridoxine 5-phosphate phosphatase | H2O + Pyridoxine 5'-phosphate -> Phosphate + Pyridoxine | cytosol | 3.1.3.74 | WP_038322860.1 or WP_052010669.1 | -
Pyridoxine kinase | ATP + Pyridoxine -> ADP + H+ + Pyridoxine 5'-phosphate | cytosol | 2.7.1.35 | WP_038322432.1 | -
Thiazole phosphate synthesis | ATP + L-Cysteine + 1-deoxy-D-xylulose 5-phosphate + L-Tyrosine -> 4-Methyl-5-(2-phosphoethyl)-thiazole + L-Alanine + AMP + CO2 + H+ + H2O + Diphosphate + 4-Hydroxy-benzyl alcohol | cytosol | - | WP_038325374.1 or (WP_038322007.1 and WP_038325317.1) | -
Thiamine-phosphate diphosphorylase | 2-Methyl-4-amino-5-hydroxymethylpyrimidine diphosphate + 4-Methyl-5-(2-phosphoethyl)-thiazole + H+ -> Diphosphate + Thiamin monophosphate | cytosol | 2.5.1.3 | WP_038325213.1 or WP_038325242.1 | -
Thiamine-phosphate kinase | ATP + Thiamin monophosphate -> ADP + Thiamine diphosphate | cytosol | 2.7.4.16 | - | -
Acidphosphatase | 2 H2O + Thiamine diphosphate -> H+ + 2 Phosphate + Thiamin | cytosol | 3.1.3.2 | - | -
Thiamine kinase | ATP + Thiamin -> ADP + H+ + Thiamin monophosphate | cytosol | 2.7.1.89 | WP_038323682.1 | -
4-amino-2-methyl-5-phosphomethylpyrimidine synthetase | 5-amino-1-(5-phospho-D-ribosyl)imidazole + H2O + Nicotinamide adenine dinucleotide -> 4-Amino-2-methyl-5-phosphomethylpyrimidine + 2 Formate + 3 H+ + Nicotinamide adenine dinucleotide - reduced | cytosol | - | WP_038325217.1 | -
Phosphomethylpyrimidine kinase | 4-Amino-2-methyl-5-phosphomethylpyrimidine + ATP -> 2-Methyl-4-amino-5-hydroxymethylpyrimidine diphosphate + ADP | cytosol | 2.7.4.7 | WP_038325242.1 | -
2-Methyl-4-amino-5-hydroxymethylpyrimidine diphosphatase | 2-Methyl-4-amino-5-hydroxymethylpyrimidine diphosphate + H2O -> 4-Amino-2-methyl-5-phosphomethylpyrimidine + H+ + Phosphate | cytosol | - | WP_038325005.1 | -
Biotin synthase | Dethiobiotin + 2 Sulfur <-> Biotin + Hydrogen sulfide | cytosol | 2.8.1.6 | WP_038325373.1 | -
Cobinamide adenyltransferase | ATP + Cobinamide + H+ <-> Adenosyl cobinamide + Inorganic triphosphate | cytosol | 2.5.1.17 | WP_038322012.1 | -
Cob(I)alamin adenosyltransferase | ATP + Cob(I)alamin + H+ <-> Adenosylcobalamin + Inorganic triphosphate | cytosol | 2.5.1.17 | WP_038322012.1 | -
Cobinamide adenyltransferase | ATP + Cobinamide + H2O -> Adenosyl cobinamide + Phosphate + Diphosphate | cytosol | - | WP_038322012.1 | -
Cob(I)alamin adenosyltransferase | ATP + Cob(I)alamin + H2O -> Adenosylcobalamin + Phosphate + Diphosphate | cytosol | 2.5.1.17 | WP_038322012.1 | -
3,4-Dihydroxy-2-butanone-4-phosphate synthase | D-Ribulose 5-phosphate -> 3,4-dihydroxy-2-butanone 4-phosphate + Formate + H+ | cytosol | 4.1.99.12 | WP_038322129.1 | -
Riboflavin synthase | 4-(1-D-Ribitylamino)-5-aminouracil + 3,4-dihydroxy-2-butanone 4-phosphate -> 6,7-Dimethyl-8-(1-D-ribityl)lumazine + 2 H2O + Phosphate | cytosol | 2.5.1.78 | WP_038322130.1 or (WP_038322130.1 and WP_038322262.1) | -
Riboflavin synthase | 2 6,7-Dimethyl-8-(1-D-ribityl)lumazine -> 4-(1-D-Ribitylamino)-5-aminouracil + Riboflavin | cytosol | 2.5.1.9 | WP_038322130.1 or (WP_038322130.1 and WP_038322262.1) | -
Riboflavin kinase | ATP + Riboflavin -> ADP + FMN + H+ | cytosol | 2.7.1.26 | WP_038325463.1 or WP_042082423.1 or WP_081928187.1 | -
FMN adenylyltransferase | ATP + FMN + H+ -> Flavin adenine dinucleotide oxidized + Diphosphate | cytosol | 2.7.7.2 | WP_042082423.1 or WP_081928187.1 | -
FMN reductase | FMN + H+ + Nicotinamide adenine dinucleotide - reduced -> Reduced FMN + Nicotinamide adenine dinucleotide | cytosol | 1.5.1.42 | WP_038321976.1 or WP_038323611.1 or WP_038325547.1 | -
FMN reductase | FMN + H+ + Nicotinamide adenine dinucleotide phosphate - reduced -> Reduced FMN + Nicotinamide adenine dinucleotide phosphate | cytosol | 1.5.1.39 | WP_038321976.1 or WP_038323611.1 | -
2,3-dihydroxybenzoylserine hydrolase | 2,3-dihydroxybenzoylserine + H2O -> 2,3-Dihydroxybenzoate + L-Serine | cytosol | - | - | -
2,3-dihydroxybenzoate adenylate synthase | 2,3-Dihydroxybenzoate + ATP + H+ -> (2,3-Dihydroxybenzoyl)adenylate + Diphosphate | cytosol | 2.7.7.58 | - | -
Enterochelin synthase | 3 (2,3-Dihydroxybenzoyl)adenylate + 3 L-seryl-AMP -> 6 AMP + Enterochelin + 6 H+ | cytosol | - | - | -
(L-seryl)adenylate synthase | ATP + H+ + L-Serine <-> Diphosphate + L-seryl-AMP | cytosol | - | WP_038322167.1 | -
Dihydrofolate synthase | ATP + Dihydropteroate + L-Glutamate -> ADP + 7,8-Dihydrofolate + H+ + Phosphate | cytosol | 6.3.2.17 | WP_038321943.1 or WP_038325021.1 | -
Dihydrofolate reductase | 7,8-Dihydrofolate + H+ + Nicotinamide adenine dinucleotide phosphate - reduced <-> Nicotinamide adenine dinucleotide phosphate + 5,6,7,8-Tetrahydrofolate | cytosol | 1.5.1.3 | - | -
1-Deoxy-D-xylulose kinase | ATP + 1-deoxy-D-xylulose -> ADP + 1-deoxy-D-xylulose 5-phosphate + H+ | cytosol | 2.7.1 | WP_038325681.1 | -
Erythrose 4-phosphate dehydrogenase | D-Erythrose 4-phosphate + H2O + Nicotinamide adenine dinucleotide <-> 4-Phospho-D-erythronate + 2 H+ + Nicotinamide adenine dinucleotide - reduced | cytosol | 1.2.1.72 | WP_038323130.1 | -
Erythronate 4-phosphate (4per) dehydrogenase | 4-Phospho-D-erythronate + Nicotinamide adenine dinucleotide <-> H+ + Nicotinamide adenine dinucleotide - reduced + 2-Oxo-3-hydroxy-4-phosphobutanoate | cytosol | 1.1.1.290 | WP_038322807.1 | -
O-Phospho-4-hydroxy-L-threonine:2-oxoglutarate aminotransferase | L-Glutamate + 2-Oxo-3-hydroxy-4-phosphobutanoate <-> 2-Oxoglutarate + O-Phospho-4-hydroxy-L-threonine | cytosol | 2.6.1.52 | WP_038325896.1 | -
4-Hydroxy-L-threonine synthase | H2O + O-Phospho-4-hydroxy-L-threonine -> 4-Hydroxy-L-threonine + Phosphate | cytosol | 4.2.3.1 | WP_038324162.1 | -
GDP diphosphokinase | ATP + GDP -> AMP + H+ + Guanosine 3',5'-bis(diphosphate) | cytosol | 2.7.6.5 | WP_081928288.1 | -
Guanosine-3',5'-bis(diphosphate) 3'-diphosphatase | H2O + Guanosine 3',5'-bis(diphosphate) -> GDP + Diphosphate | cytosol | 3.1.7.2 | - | -
Glutathione oxidoreductase | Oxidized glutathione + H+ + Nicotinamide adenine dinucleotide phosphate - reduced <-> 2 Reduced glutathione + Nicotinamide adenine dinucleotide phosphate | cytosol | 1.8.1.7 | - | -
Glutathione hydralase (periplasmic) | Reduced glutathione + H2O -> Cys-Gly + L-Glutamate | periplasm | 3.4.19, 3.4.19.13 | - | -
GTP cyclohydrolase I | GTP + H2O -> 2-Amino-4-hydroxy-6-(erythro-1,2,3-trihydroxypropyl)dihydropteridine triphosphate + Formate + H+ | cytosol | 3.5.4.16 | - | -
Dihydroneopterin triphosphate pyrophosphatase | 2-Amino-4-hydroxy-6-(erythro-1,2,3-trihydroxypropyl)dihydropteridine triphosphate + H2O -> Dihydroneopterin monophosphate + H+ + Diphosphate | cytosol | 3.6.1.67 | WP_038322816.1 | -
Dihydroneopterin monophosphate dephosphorylase | Dihydroneopterin monophosphate + H2O -> Dihydroneopterin + Phosphate | cytosol | 3.6.1.- | WP_038322816.1 or WP_038325477.1 | -
GTP cyclohydrolase II (25drapp) | GTP + 3 H2O -> 2,5-Diamino-6-(ribosylamino)-4-(3H)-pyrimidinone 5'-phosphate + Formate + 2 H+ + Diphosphate | cytosol | 3.5.4.25 | WP_038322129.1 | -
Diaminohydroxyphosphoribosylaminopryrimidine deaminase (25drapp) | 2,5-Diamino-6-(ribosylamino)-4-(3H)-pyrimidinone 5'-phosphate + H+ + H2O -> 5-Amino-6-(5'-phosphoribosylamino)uracil + Ammonium | cytosol | 3.5.4.26 | WP_038322128.1 | -
5-amino-6-(5-phosphoribosylamino)uracil reductase | 5-Amino-6-(5'-phosphoribosylamino)uracil + H+ + Nicotinamide adenine dinucleotide phosphate - reduced -> 5-Amino-6-(5'-phosphoribitylamino)uracil + Nicotinamide adenine dinucleotide phosphate | cytosol | 1.1.1.193 | WP_038322128.1 | -
Pyrimidine phosphatase | 5-Amino-6-(5'-phosphoribitylamino)uracil + H2O -> 4-(1-D-Ribitylamino)-5-aminouracil + Phosphate | cytosol | 3.1.3.- | - | -
GTP diphosphokinase | ATP + GTP -> AMP + Guanosine 3'-diphosphate 5'-triphosphate + H+ | cytosol | 2.7.6.5 | WP_081928288.1 | -
Guanosine 3'-diphosphate 5'-triphosphate 3'-diphosphatase | Guanosine 3'-diphosphate 5'-triphosphate + H2O -> GTP + Diphosphate | cytosol | 3.1.7.2 | - | -
Hydroxyethylthiazole kinase | 4-Methyl-5-(2-hydroxyethyl)-thiazole + ATP -> 4-Methyl-5-(2-phosphoethyl)-thiazole + ADP + H+ | cytosol | 2.7.1.50 | WP_038325215.1 | -
Hydroxymethylpyrimidine kinase (ATP) | 4-Amino-5-hydroxymethyl-2-methylpyrimidine + ATP -> 4-Amino-2-methyl-5-phosphomethylpyrimidine + ADP + H+ | cytosol | 2.7.1.49 | WP_038322432.1 or WP_038325242.1 | -
3-methyl-2-oxobutanoate hydroxymethyltransferase | 3-Methyl-2-oxobutanoate + H2O + 5,10-Methylenetetrahydrofolate -> 2-Dehydropantoate + 5,6,7,8-Tetrahydrofolate | cytosol | 2.1.2.11 | - | -
2-dehydropantoate 2-reductase | 2-Dehydropantoate + H+ + Nicotinamide adenine dinucleotide phosphate - reduced -> Nicotinamide adenine dinucleotide phosphate + (R)-Pantoate | cytosol | 1.1.1.169 | WP_038326166.1 or WP_052010677.1 | -
Pantothenate synthase | Beta-Alanine + ATP + (R)-Pantoate -> AMP + H+ + (R)-Pantothenate + Diphosphate | cytosol | 6.3.2.1 | - | -
Pantothenate kinase | ATP + (R)-Pantothenate -> D-4'-Phosphopantothenate + ADP + H+ | cytosol | 2.7.1.33 | WP_038323873.1 or WP_038324378.1 | -
Phosphopantothenate-cysteine ligase | D-4'-Phosphopantothenate + CTP + L-Cysteine -> N-((R)-4-Phosphopantothenoyl)-L-cysteine + CMP + H+ + Diphosphate | cytosol | 6.3.2.5 | WP_038322951.1 or WP_038322953.1 | -
Phosphopantothenoylcysteine decarboxylase | N-((R)-4-Phosphopantothenoyl)-L-cysteine + H+ -> CO2 + Pantetheine 4'-phosphate | cytosol | 4.1.1.36 | WP_038322951.1 or WP_038322953.1 | -
Pantetheine-phosphate adenylyltransferase | ATP + H+ + Pantetheine 4'-phosphate -> Dephospho-CoA + Diphosphate | cytosol | 2.7.7.3 | WP_038323322.1 | -
Dephospho-CoA kinase | ATP + Dephospho-CoA -> ADP + Coenzyme A + H+ | cytosol | 2.7.1.24 | WP_081928260.1 | -
NAD diphosphatase | H2O + Nicotinamide adenine dinucleotide -> AMP + 2 H+ + NMN | cytosol | 3.6.1.9 | WP_038323970.1 | -
Nicotinamide-nucleotide adenylyltransferase | ATP + H+ + NMN -> Nicotinamide adenine dinucleotide + Diphosphate | cytosol | 2.7.7.18 | WP_038324600.1 | -
NAD kinase | ATP + Nicotinamide adenine dinucleotide -> ADP + H+ + Nicotinamide adenine dinucleotide phosphate | cytosol | 2.7.1.23 | WP_038324522.1 | -
NAD nucleosidase | H2O + Nicotinamide adenine dinucleotide -> ADPribose + H+ + Nicotinamide | cytosol | 3.5.1.- | - | -
Nicotinamidase | H2O + Nicotinamide -> Nicotinate + Ammonium | cytosol | 3.5.1.19 | WP_038322999.1 or WP_038323507.1 | -
NAD synthase (nh3) | ATP + Deamino-NAD+ + Ammonium -> AMP + H+ + Nicotinamide adenine dinucleotide + Diphosphate | cytosol | 6.3.1.5 | WP_038322002.1 | -
Naphthoate synthase | O-Succinylbenzoyl-CoA -> Coenzyme A + 1,4-Dihydroxy-2-naphthoate | cytosol | 4.1.3.36 | - | -
Ribosylnicotinamide kinase | ATP + N Ribosylnicotinamide C11H15N2O5 -> ADP + H+ + NMN | cytosol | 2.7.1.22 | WP_038325298.1 | -
5'-deoxyadenosine nuclosidase | 5'-Deoxyadenosine + H2O -> 5'-deoxyribose + Adenine | cytosol | - | - | -
Biotin synthase | [2Fe-2S] iron-sulfur cluster + S-Adenosyl-L-methionine + Dethiobiotin -> [2Fe-1S] desulfurated iron-sulfur cluster + Biotin + 5'-Deoxyadenosine + H+ + L-Methionine | cytosol | - | - | -
ISC [2Fe-2S] regeneration | [2Fe-1S] desulfurated iron-sulfur cluster + IscS with bound sulfur + IscU scaffold protein -> 4 H+ + IscS sulfur acceptor protein + IscU with bound [2Fe-2S] cluster | cytosol | - | WP_038324722.1 and WP_038324724.1 | -
ISC Cysteine desulfuration | L-Cysteine + IscS sulfur acceptor protein -> L-Alanine + IscS with bound sulfur | cytosol | - | WP_038324722.1 | -
ISC [2Fe-2S] Transfer | 4 H+ + IscU with bound [2Fe-2S] cluster -> [2Fe-2S] iron-sulfur cluster + IscU scaffold protein | cytosol | - | WP_038324722.1 and WP_038324724.1 | -
Glutamate-1-semialdehyde aminotransferase | L-Glutamate 1-semialdehyde <-> 5-Amino-4-oxopentanoate | cytosol | 5.4.3.8 | - | -
Porphobilinogen synthase | 2 5-Amino-4-oxopentanoate -> H+ + 2 H2O + Porphobilinogen | cytosol | 4.2.1.24 | - | -
Hydroxymethylbilane synthase | H2O + 4 Porphobilinogen -> Hydroxymethylbilane + 4 Ammonium | cytosol | 4.3.1.8 | - | -
Uroporphyrinogen-III synthase | Hydroxymethylbilane -> H2O + Uroporphyrinogen III | cytosol | 4.2.1.75 | - | -
Uroporphyrinogen methyltransferase | 2 S-Adenosyl-L-methionine + Uroporphyrinogen III -> 2 S-Adenosyl-L-homocysteine + Dihydrosirohydrochlorin + H+ | cytosol | 2.1.1.107 | WP_038326151.1 | -
SHCHD3 | Dihydrosirohydrochlorin + Nicotinamide adenine dinucleotide -> H+ + Nicotinamide adenine dinucleotide - reduced + Sirohydrochlorin 2 | cytosol | - | WP_038326151.1 | -
Glutamyl-tRNA reductase | L-Glutamyl-tRNA(Glu) + H+ + Nicotinamide adenine dinucleotide phosphate - reduced -> L-Glutamate 1-semialdehyde + Nicotinamide adenine dinucleotide phosphate + TRNA (Glu) | cytosol | 1.2.1.70 | - | -
Glutamyl-tRNA synthetase | ATP + L-Glutamate + TRNA (Glu) -> AMP + L-Glutamyl-tRNA(Glu) + Diphosphate | cytosol | 6.1.1.24 | WP_038323906.1 | -

Genes: WP_038325005.1, WP_038324162.1, WP_052010482.1, WP_038323777.1, WP_038325217.1, WP_038322128.1, WP_038325373.1, WP_038322012.1, WP_038324639.1, WP_038322129.1, WP_038321943.1, WP_038325021.1, WP_038324900.1, WP_038324464.1, WP_038323966.1, WP_038322816.1, WP_038325477.1, WP_081928260.1, WP_038326166.1, WP_052010677.1, WP_038324228.1, WP_038324523.1, WP_038325681.1, WP_038323130.1, WP_042082423.1, WP_081928187.1, WP_038321976.1, WP_038323611.1, WP_038325547.1, WP_081928288.1, WP_038323906.1, WP_038324909.1, WP_038325215.1, WP_038322432.1, WP_038325242.1, WP_038322860.1, WP_038324722.1, WP_038324724.1, WP_038324227.1, WP_038324410.1, WP_038324412.1, WP_038323970.1, WP_038324522.1, WP_038322002.1, WP_038324600.1, WP_038322999.1, WP_038323507.1, WP_038325896.1, WP_038324250.1, WP_038322226.1, WP_052010669.1, WP_038322807.1, WP_038323873.1, WP_038324378.1, WP_038322951.1, WP_038322953.1, WP_038323322.1, WP_038326191.1, WP_038325463.1, WP_038322130.1, WP_038322262.1, WP_038325298.1, WP_038322167.1, WP_038326151.1, WP_038325374.1, WP_038322007.1, WP_038325317.1, WP_038323682.1, WP_038325213.1, WP_038324230.1